# Cell cycle organisation > organelle division > plastid division > FtsZ ring placement

Organism: Pisum sativum
Source: MapMan bin assignment (PLAZA 5.0)

Cell cycle organisation > organelle division > plastid division > FtsZ ring placement > assembly factor (MinD) (1):
- Psat0ss1860g0200

Cell cycle organisation > organelle division > plastid division > FtsZ ring placement > MinD-interacting factor (MCD1) (1):
- Psat5g008680

Cell cycle organisation > organelle division > plastid division > FtsZ ring placement > assembly factor (MinE) (1):
Psat2g127440

Cell cycle organisation > organelle division > plastid division > FtsZ ring placement > assembly factor (ARC3) (1):
- Psat6g231440

Cell cycle organisation > organelle division > plastid division > FtsZ ring placement > assembly regulator (ARC6) (1):
Psat6g005320

Cell cycle organisation > organelle division > plastid division > FtsZ ring placement > assembly regulator (PARC6) (1):
Psat1g121960

Identifier: 13.6.1.2
Parent bin: Cell cycle organisation > organelle division > plastid division
Child terms with annotated genes: Cell cycle organisation > organelle division > plastid division > FtsZ ring placement > assembly factor (MinD) (1); Cell cycle organisation > organelle division > plastid division > FtsZ ring placement > MinD-interacting factor (MCD1) (1); Cell cycle organisation > organelle division > plastid division > FtsZ ring placement > assembly factor (MinE) (1); Cell cycle organisation > organelle division > plastid division > FtsZ ring placement > assembly factor (ARC3) (1); Cell cycle organisation > organelle division > plastid division > FtsZ ring placement > assembly regulator (ARC6) (1); Cell cycle organisation > organelle division > plastid division > FtsZ ring placement > assembly regulator (PARC6) (1)
